IMP biosynthesis via salvage pathway in Streptococcus infantis ATCC 700779

Class: Purine metabolism. Proteins placed by automatic annotation (unreviewed entries).

Sub-pathway: IMP from hypoxanthine
Step 1 of 1: hypoxanthine phosphoribosyltransferase (EC 2.4.2.8). Genes: hpt (HMPREF9423_1492, E8K1X9)
  GMP + diphosphate = guanine + 5-phospho-alpha-D-ribose 1-diphosphate [RHEA:25424]
  IMP + diphosphate = hypoxanthine + 5-phospho-alpha-D-ribose 1-diphosphate [RHEA:17973]
